L-histidine degradation into L-glutamate in Phenylobacterium zucineum HLK1

Class: Amino-acid degradation. Proteins placed by automatic annotation (unreviewed entries).

Sub-pathway: N-formimidoyl-L-glutamate from L-histidine
Step 3 of 3: imidazolonepropionase (EC 3.5.2.7). Genes: hutI (PHZ_c0465, B4RED7)
  4-imidazolone-5-propanoate + H2O = N-formimidoyl-L-glutamate [RHEA:23660]
